Pathway: Porphyrin metabolism - Iamia sp. SCSIO 61187
KEGG pathway iam00860
Organism: Iamia sp. SCSIO 61187 (Prokaryotes > Bacteria > Actinomycetota > Iamia)
Genes are placed on KEGG's reference pathway by orthology. The organism may not use every step.
Class: Metabolism > Metabolism of cofactors and vitamins

## Heme biosynthesis, bacteria, glutamyl-tRNA => coproporphyrin III => heme (module M00926, complete in this genome)
1) L-Glutamyl-tRNA(Glu) => (S)-4-Amino-5-oxopentanoate. L-Glutamyl-tRNA(Glu) + NADPH + H+ <=> (S)-4-Amino-5-oxopentanoate + tRNA(Glu) + NADP+ (R04109, EC 1.2.1.70). Catalysed by glutamyl-tRNA reductase: HC251_22025.
2) (S)-4-Amino-5-oxopentanoate => 5-Aminolevulinate. 5-Aminolevulinate <=> (S)-4-Amino-5-oxopentanoate (R02272, EC 5.4.3.8). Catalysed by glutamate-1-semialdehyde 2,1-aminomutase: HC251_20895, HC251_21980.
3) 5-Aminolevulinate => Porphobilinogen. 2 5-Aminolevulinate <=> Porphobilinogen + 2 H2O (R00036, EC 4.2.1.24). Catalysed by porphobilinogen synthase: hemB (HC251_21985).
4) Porphobilinogen => Hydroxymethylbilane. 4 Porphobilinogen + H2O <=> Hydroxymethylbilane + 4 Ammonia (R00084, EC 2.5.1.61). Catalysed by hydroxymethylbilane synthase: hemC (HC251_22020).
5) Hydroxymethylbilane => Uroporphyrinogen III. Hydroxymethylbilane <=> Uroporphyrinogen III + H2O (R03165, EC 4.2.1.75). Catalysed by uroporphyrinogen-III synthase: HC251_17615; uroporphyrinogen III methyltransferase / synthase: cobA (HC251_22015).
6) Uroporphyrinogen III => Coproporphyrinogen III. Uroporphyrinogen III <=> Coproporphyrinogen III + 4 CO2 (R03197, EC 4.1.1.37). Catalysed by uroporphyrinogen decarboxylase: hemE (HC251_04155).
7) Coproporphyrinogen III => Coproporphyrin III. Coproporphyrinogen III + 3 Oxygen <=> Coproporphyrin III + 3 Hydrogen peroxide (R04178, EC 1.3.3.15). Catalysed by protoporphyrinogen/coproporphyrinogen III oxidase: hemG (HC251_04145).
8) Coproporphyrin III => Fe-coproporphyrin III. Fe-coproporphyrin III + 2 H+ <=> Coproporphyrin III + Fe2+ (R11329, EC 4.99.1.9). Catalysed by protoporphyrin/coproporphyrin ferrochelatase: hemH (HC251_04150).
9) Fe-coproporphyrin III => Heme. Fe-coproporphyrin III + 2 Hydrogen peroxide <=> Heme + 2 CO2 + 4 H2O (R11522, EC 1.3.98.5). Catalysed by hydrogen peroxide-dependent heme synthase: HC251_03885.

## Heme biosynthesis, plants and bacteria, glutamate => heme (module M00121, partly present)
1) L-Glutamate => L-Glutamyl-tRNA(Glu). tRNA(Glu) + L-Glutamate + ATP <=> L-Glutamyl-tRNA(Glu) + Diphosphate + AMP (R05578, EC 6.1.1.17). Catalysed by glutamyl-tRNA synthetase: HC251_20100, HC251_24445.
2) L-Glutamyl-tRNA(Glu) => (S)-4-Amino-5-oxopentanoate. Reaction R04109 (HC251_22025), as in step 1 of module M00926.
3) (S)-4-Amino-5-oxopentanoate => 5-Aminolevulinate. Reaction R02272 (HC251_20895, HC251_21980), as in step 2 of module M00926.
4) 5-Aminolevulinate => Porphobilinogen. Reaction R00036 (hemB), as in step 3 of module M00926.
5) Porphobilinogen => Hydroxymethylbilane. Reaction R00084 (hemC), as in step 4 of module M00926.
6) Hydroxymethylbilane => Uroporphyrinogen III. Reaction R03165 (HC251_17615, cobA), as in step 5 of module M00926.
7) Uroporphyrinogen III => Coproporphyrinogen III. Reaction R03197 (hemE), as in step 6 of module M00926.
8) Coproporphyrinogen III => Protoporphyrinogen IX. Reaction R03220 or R06895. No gene is listed for this step.
9) Protoporphyrinogen IX => Protoporphyrin. Protoporphyrinogen IX + 3 Oxygen <=> Protoporphyrin + 3 Hydrogen peroxide (R03222, EC 1.3.3.4). Catalysed by protoporphyrinogen/coproporphyrinogen III oxidase: hemG.
10) Protoporphyrin => Heme. Protoporphyrin + Fe2+ <=> Heme + 2 H+ (R00310, EC 4.98.1.1). Catalysed by protoporphyrin/coproporphyrin ferrochelatase: hemH.

## Siroheme biosynthesis, glutamyl-tRNA => siroheme (module M00846, partly present)
1) L-Glutamyl-tRNA(Glu) => (S)-4-Amino-5-oxopentanoate. Reaction R04109 (HC251_22025), as in step 1 of module M00926.
2) (S)-4-Amino-5-oxopentanoate => 5-Aminolevulinate. Reaction R02272 (HC251_20895, HC251_21980), as in step 2 of module M00926.
3) 5-Aminolevulinate => Porphobilinogen. Reaction R00036 (hemB), as in step 3 of module M00926.
4) Porphobilinogen => Hydroxymethylbilane. Reaction R00084 (hemC), as in step 4 of module M00926.
5) Hydroxymethylbilane => Uroporphyrinogen III. Reaction R03165 (HC251_17615, cobA), as in step 5 of module M00926.
6) Uroporphyrinogen III => Precorrin 2. 2 S-Adenosyl-L-methionine + Uroporphyrinogen III <=> 2 S-Adenosyl-L-homocysteine + Precorrin 2 (R03194, EC 2.1.1.107). Catalysed by uroporphyrinogen III methyltransferase / synthase: cobA.
7) Precorrin 2 => Sirohydrochlorin. Precorrin 2 + NAD+ <=> Sirohydrochlorin + NADH + H+ (R03947, EC 1.3.1.76). Catalysed by precorrin-2 dehydrogenase: HC251_22030.
8) Sirohydrochlorin => Siroheme. Reaction R02864. No gene is listed for this step.

## Further reactions
* Cob(II)yrinate a,c diamide => Adenosyl cobyrinate a,c diamide. 2 ATP + 2 Cob(II)yrinate a,c diamide + [Reduced NADPH---hemoprotein reductase] <=> 2 Triphosphate + 2 Adenosyl cobyrinate a,c diamide + [Oxidized NADPH---hemoprotein reductase] (R12184, EC 2.5.1.17). Catalysed by cob(I)alamin adenosyltransferase: HC251_07960.
* Cob(I)yrinate a,c diamide => Adenosyl cobyrinate a,c diamide. Cob(I)yrinate a,c diamide + ATP <=> Adenosyl cobyrinate a,c diamide + Triphosphate (R05220, EC 2.5.1.17). Catalysed by cob(I)alamin adenosyltransferase: HC251_07960.
* Uroporphyrinogen I => Coproporphyrinogen I. Uroporphyrinogen I <=> Coproporphyrinogen I + 4 CO2 (R04972, EC 4.1.1.37). Catalysed by uroporphyrinogen decarboxylase: hemE.
* Protoporphyrin => Magnesium protoporphyrin. ATP + Protoporphyrin + Magnesium cation + H2O <=> ADP + Orthophosphate + Magnesium protoporphyrin + 2 H+ (R03877, EC 6.6.1.1). Catalysed by magnesium chelatase subunit I: HC251_02080.
* Fe2+ => Fe3+. Oxygen + 4 Fe2+ + 4 H+ <=> 4 Fe3+ + 2 H2O (R00078, EC 1.16.3.1). Catalysed by bacterioferritin: bfr (HC251_10040); multicopper oxidase: HC251_18510, HC251_18825.
* Biliverdin => Bilirubin. Bilirubin + Oxidised coenzyme F420-(gamma-Glu)n <=> Biliverdin + Reduced coenzyme F420-(gamma-Glu)n (R12481, EC 1.3.98.-). Catalysed by F420H(2)-dependent biliverdin reductase: HC251_05750.
* Heme => Heme O. Heme + H2O + trans,trans-Farnesyl diphosphate <=> Heme O + Diphosphate (R07411, EC 2.5.1.141). Catalysed by heme o synthase: HC251_00705.
* Cob(I)alamin => Cobamide coenzyme. ATP + Cob(I)alamin <=> Triphosphate + Cobamide coenzyme (R01492, EC 2.5.1.17). Catalysed by cob(I)alamin adenosyltransferase: HC251_07960.
* Cobinamide => Adenosyl cobinamide. ATP + Cobinamide <=> Triphosphate + Adenosyl cobinamide (R07268, EC 2.5.1.17). Catalysed by cob(I)alamin adenosyltransferase: HC251_07960.

## Other genes on the map
* HC251_00700: heme

## Modules complete in this genome
* Heme biosynthesis, bacteria, glutamyl-tRNA => coproporphyrin III => heme (M00926)
